Pathway: Histidine metabolism - Hymenobacter sublimis
KEGG pathway hsb00340
Organism: Hymenobacter sublimis (Prokaryotes > Bacteria > Bacteroidota > Hymenobacter)
Derived from the reference map by orthology, which does not show that the pathway is active here.
Only part of this genome's gene assignments is listed here.
Class: Metabolism > Amino acid metabolism

Histidine biosynthesis, PRPP => histidine (module M00026, complete in this genome):
Step 1: 5-Phospho-alpha-D-ribose 1-diphosphate <=> 1-(5-Phospho-D-ribosyl)-ATP. 1-(5-Phospho-D-ribosyl)-ATP + Diphosphate <=> ATP + 5-Phospho-alpha-D-ribose 1-diphosphate (R01071, EC 2.4.2.17). Catalysed by ATP phosphoribosyltransferase: hisG (MWH26_08425).
Step 2: 1-(5-Phospho-D-ribosyl)-ATP => Phosphoribosyl-AMP. 1-(5-Phospho-D-ribosyl)-ATP + H2O <=> Phosphoribosyl-AMP + Diphosphate (R04035, EC 3.6.1.31). Catalysed by phosphoribosyl-AMP cyclohydrolase / phosphoribosyl-ATP pyrophosphohydrolase: hisIE (MWH26_08465).
Step 3: Phosphoribosyl-AMP => 5-(5-Phospho-D-ribosylaminoformimino)-1-(5-phosphoribosyl)-imidazole-4-carboxamide. Phosphoribosyl-AMP + H2O <=> 5-(5-Phospho-D-ribosylaminoformimino)-1-(5-phosphoribosyl)-imidazole-4-carboxamide (R04037, EC 3.5.4.19). Catalysed by phosphoribosyl-AMP cyclohydrolase / phosphoribosyl-ATP pyrophosphohydrolase: hisIE.
Step 4: 5-(5-Phospho-D-ribosylaminoformimino)-1-(5-phosphoribosyl)-imidazole-4-carboxamide <=> N-(5'-Phospho-D-1'-ribulosylformimino)-5-amino-1-(5''-phospho-D-ribosyl)-4-imidazolecarboxamide (R04640, EC 5.3.1.16). Catalysed by phosphoribosylformimino-5-aminoimidazole carboxamide ribotide isomerase: hisA (MWH26_08455).
Step 5: N-(5'-Phospho-D-1'-ribulosylformimino)-5-amino-1-(5''-phospho-D-ribosyl)-4-imidazolecarboxamide => D-erythro-1-(Imidazol-4-yl)glycerol 3-phosphate. N-(5'-Phospho-D-1'-ribulosylformimino)-5-amino-1-(5''-phospho-D-ribosyl)-4-imidazolecarboxamide + L-Glutamine <=> D-erythro-1-(Imidazol-4-yl)glycerol 3-phosphate + 1-(5'-Phosphoribosyl)-5-amino-4-imidazolecarboxamide + L-Glutamate (R04558, EC 4.3.2.10). Catalysed by imidazole glycerol-phosphate synthase subunit HisF: hisF (MWH26_08460); imidazole glycerol-phosphate synthase subunit HisH: hisH (MWH26_08450).
Step 6: D-erythro-1-(Imidazol-4-yl)glycerol 3-phosphate => 3-(Imidazol-4-yl)-2-oxopropyl phosphate. D-erythro-1-(Imidazol-4-yl)glycerol 3-phosphate <=> 3-(Imidazol-4-yl)-2-oxopropyl phosphate + H2O (R03457, EC 4.2.1.19). Catalysed by imidazoleglycerol-phosphate dehydratase / histidinol-phosphatase: hisB (MWH26_08445).
Step 7: 3-(Imidazol-4-yl)-2-oxopropyl phosphate <=> L-Histidinol phosphate. L-Histidinol phosphate + 2-Oxoglutarate <=> 3-(Imidazol-4-yl)-2-oxopropyl phosphate + L-Glutamate (R03243, EC 2.6.1.9). Catalysed by histidinol-phosphate aminotransferase: hisC (MWH26_08435).
Step 8: L-Histidinol phosphate => L-Histidinol. L-Histidinol phosphate + H2O <=> L-Histidinol + Orthophosphate (R03013, EC 3.1.3.15). Catalysed by imidazoleglycerol-phosphate dehydratase / histidinol-phosphatase: hisB.
Step 9: L-Histidinol => L-Histidinal. L-Histidinol + NAD+ <=> L-Histidinal + NADH + H+ (R03012, EC 1.1.1.23). Catalysed by histidinol dehydrogenase: hisD (MWH26_08430).
Step 10: L-Histidinal => L-Histidine. L-Histidinal + H2O + NAD+ <=> L-Histidine + NADH + H+ (R01163, EC 1.1.1.23). Catalysed by histidinol dehydrogenase: hisD.

Histidine degradation, histidine => N-formiminoglutamate => glutamate (module M00045, complete in this genome):
Step 1: L-Histidine => Urocanate. L-Histidine <=> Urocanate + Ammonia (R01168, EC 4.3.1.3). Catalysed by histidine ammonia-lyase: hutH (MWH26_06590).
Step 2: Urocanate => 4-Imidazolone-5-propanoate. 4-Imidazolone-5-propanoate <=> Urocanate + H2O (R02914, EC 4.2.1.49). Catalysed by urocanate hydratase: hutU (MWH26_05390).
Step 3: 4-Imidazolone-5-propanoate => N-Formimino-L-glutamate. 4-Imidazolone-5-propanoate + H2O <=> N-Formimino-L-glutamate (R02288, EC 3.5.2.7). Catalysed by imidazolonepropionase: hutI (MWH26_05520).
Step 4: N-Formimino-L-glutamate => N-Formyl-L-glutamate. Reaction R02286.
Step 5: N-Formyl-L-glutamate => L-Glutamate. Reaction R00525.
Alternative to steps 4-5: N-Formimino-L-glutamate => L-Glutamate. N-Formimino-L-glutamate + H2O <=> L-Glutamate + Formamide (R02285, EC 3.5.3.8). Catalysed by formiminoglutamase: MWH26_05360.

Further reactions:
L-Histidine => Hercynine. L-Histidine + 3 S-Adenosyl-L-methionine + H+ <=> Hercynine + 3 S-Adenosyl-L-homocysteine (R01169, EC 2.1.1.44). Catalysed by L-histidine Nalpha-methyltransferase: egtD (MWH26_11530).
Imidazole-4-acetaldehyde => Imidazole-4-acetate. Imidazole-4-acetaldehyde + NAD+ + H2O <=> Imidazole-4-acetate + NADH + H+ (R04065, EC 1.2.1.3). Catalysed by aldehyde dehydrogenase (NAD+): MWH26_16285.

Modules complete in this genome:
Histidine biosynthesis, PRPP => histidine (M00026)
Histidine degradation, histidine => N-formiminoglutamate => glutamate (M00045)
